Pentose and glucuronate interconversion in Aureibaculum marinum

Class: Carbohydrate metabolism. Proteins placed by automatic annotation (unreviewed entries).

Member: glucuronate isomerase (EC 5.3.1.12). Genes: uxaC (EGM88_14150, A0A3N4N641)
  D-glucuronate = D-fructuronate [RHEA:13049]
  aldehydo-D-galacturonate = keto-D-tagaturonate [RHEA:27702]
Member: mannonate dehydratase (EC 4.2.1.8). Genes: uxuA (EGM88_14155, A0A3N4NXB5)
  D-mannonate = 2-dehydro-3-deoxy-D-gluconate + H2O [RHEA:20097]
